Organism: Castanea mollissima
Source: PlantRegMap (part 10 of 17)

Genes with the motif in their promoter, continued:
maker-scaffold00594-augustus-gene-0.43, maker-scaffold00594-snap-gene-0.47, maker-scaffold00595-augustus-gene-0.24, maker-scaffold00595-augustus-gene-0.25, maker-scaffold00595-augustus-gene-1.11, maker-scaffold00598-augustus-gene-0.47, maker-scaffold00598-snap-gene-0.53, maker-scaffold00601-augustus-gene-0.22, maker-scaffold00601-augustus-gene-0.24, maker-scaffold00601-snap-gene-0.27, maker-scaffold00602-snap-gene-0.59, maker-scaffold00604-augustus-gene-0.39, maker-scaffold00606-augustus-gene-0.47, maker-scaffold00608-snap-gene-0.36, maker-scaffold00609-augustus-gene-0.33, maker-scaffold00609-snap-gene-0.37, maker-scaffold00610-augustus-gene-0.38, maker-scaffold00610-snap-gene-0.39, maker-scaffold00613-augustus-gene-0.24, maker-scaffold00615-augustus-gene-0.46, maker-scaffold00615-augustus-gene-0.52, maker-scaffold00616-snap-gene-0.51, maker-scaffold00618-snap-gene-0.46, maker-scaffold00618-snap-gene-0.48, maker-scaffold00619-augustus-gene-0.20,
maker-scaffold00620-augustus-gene-0.43, maker-scaffold00620-snap-gene-0.46, maker-scaffold00623-augustus-gene-0.35, maker-scaffold00624-augustus-gene-0.30, maker-scaffold00626-augustus-gene-0.43, maker-scaffold00626-augustus-gene-0.44, maker-scaffold00626-snap-gene-0.46, maker-scaffold00628-snap-gene-0.46, maker-scaffold00629-augustus-gene-0.59, maker-scaffold00630-snap-gene-0.29, maker-scaffold00630-snap-gene-0.34, maker-scaffold00632-augustus-gene-0.49, maker-scaffold00633-augustus-gene-0.40, maker-scaffold00634-augustus-gene-0.44, maker-scaffold00634-snap-gene-0.47, maker-scaffold00637-augustus-gene-0.44, maker-scaffold00637-snap-gene-0.51, maker-scaffold00638-snap-gene-0.29, maker-scaffold00639-augustus-gene-0.48, maker-scaffold00640-augustus-gene-0.46, maker-scaffold00640-snap-gene-0.55, maker-scaffold00641-augustus-gene-0.31, maker-scaffold00641-snap-gene-0.37, maker-scaffold00641-snap-gene-0.40, maker-scaffold00642-augustus-gene-0.48,
maker-scaffold00642-augustus-gene-0.51, maker-scaffold00645-augustus-gene-0.39, maker-scaffold00646-augustus-gene-0.39, maker-scaffold00650-augustus-gene-0.34, maker-scaffold00651-snap-gene-0.47, maker-scaffold00651-snap-gene-0.49, maker-scaffold00652-augustus-gene-0.35, maker-scaffold00652-augustus-gene-0.38, maker-scaffold00652-snap-gene-0.43, maker-scaffold00653-augustus-gene-0.44, maker-scaffold00653-snap-gene-0.47, maker-scaffold00654-augustus-gene-0.42, maker-scaffold00655-augustus-gene-0.56, maker-scaffold00655-snap-gene-0.57, maker-scaffold00655-snap-gene-0.61, maker-scaffold00657-snap-gene-0.35, maker-scaffold00657-snap-gene-0.39, maker-scaffold00658-augustus-gene-0.44, maker-scaffold00659-augustus-gene-0.29, maker-scaffold00660-snap-gene-0.23, maker-scaffold00660-snap-gene-0.24, maker-scaffold00661-snap-gene-0.43, maker-scaffold00662-snap-gene-0.37, maker-scaffold00662-snap-gene-0.39, maker-scaffold00664-augustus-gene-0.30,
maker-scaffold00664-augustus-gene-0.31, maker-scaffold00665-augustus-gene-0.29, maker-scaffold00665-augustus-gene-0.33, maker-scaffold00668-snap-gene-0.45, maker-scaffold00671-augustus-gene-0.32, maker-scaffold00671-augustus-gene-0.33, maker-scaffold00671-augustus-gene-0.34, maker-scaffold00672-augustus-gene-0.33, maker-scaffold00672-augustus-gene-0.35, maker-scaffold00673-augustus-gene-0.32, maker-scaffold00673-snap-gene-0.34, maker-scaffold00674-snap-gene-0.44, maker-scaffold00676-augustus-gene-0.35, maker-scaffold00678-augustus-gene-0.21, maker-scaffold00679-augustus-gene-0.41, maker-scaffold00679-augustus-gene-0.44, maker-scaffold00679-snap-gene-0.50, maker-scaffold00681-augustus-gene-0.18, maker-scaffold00681-snap-gene-0.20, maker-scaffold00681-snap-gene-0.21, maker-scaffold00682-augustus-gene-0.35, maker-scaffold00682-augustus-gene-0.36, maker-scaffold00682-snap-gene-0.40, maker-scaffold00686-augustus-gene-0.42, maker-scaffold00687-augustus-gene-0.38,
maker-scaffold00688-augustus-gene-0.37, maker-scaffold00688-snap-gene-0.40, maker-scaffold00690-augustus-gene-0.46, maker-scaffold00692-snap-gene-0.31, maker-scaffold00692-snap-gene-0.35, maker-scaffold00693-augustus-gene-0.22, maker-scaffold00694-snap-gene-0.64, maker-scaffold00694-snap-gene-0.65, maker-scaffold00695-snap-gene-0.43, maker-scaffold00696-snap-gene-0.39, maker-scaffold00698-augustus-gene-0.32, maker-scaffold00698-augustus-gene-0.35, maker-scaffold00698-snap-gene-0.37, maker-scaffold00699-snap-gene-0.66, maker-scaffold00700-augustus-gene-0.43, maker-scaffold00700-snap-gene-0.45, maker-scaffold00701-snap-gene-0.28, maker-scaffold00702-augustus-gene-0.38, maker-scaffold00703-augustus-gene-0.37, maker-scaffold00703-augustus-gene-0.41, maker-scaffold00705-augustus-gene-0.39, maker-scaffold00705-augustus-gene-0.43, maker-scaffold00706-snap-gene-0.39, maker-scaffold00707-snap-gene-0.44, maker-scaffold00709-augustus-gene-0.38,
maker-scaffold00711-augustus-gene-0.27, maker-scaffold00711-snap-gene-0.31, maker-scaffold00712-snap-gene-0.43, maker-scaffold00713-augustus-gene-0.40, maker-scaffold00714-augustus-gene-0.37, maker-scaffold00717-augustus-gene-0.36, maker-scaffold00717-snap-gene-0.43, maker-scaffold00722-snap-gene-0.29, maker-scaffold00723-augustus-gene-0.43, maker-scaffold00724-augustus-gene-0.41, maker-scaffold00724-snap-gene-0.48, maker-scaffold00726-augustus-gene-0.25, maker-scaffold00726-snap-gene-0.29, maker-scaffold00727-snap-gene-0.44, maker-scaffold00727-snap-gene-0.45, maker-scaffold00727-snap-gene-0.47, maker-scaffold00727-snap-gene-0.48, maker-scaffold00728-augustus-gene-0.29, maker-scaffold00728-augustus-gene-0.33, maker-scaffold00729-augustus-gene-0.41, maker-scaffold00730-augustus-gene-0.36, maker-scaffold00732-augustus-gene-0.46, maker-scaffold00732-snap-gene-0.52, maker-scaffold00737-augustus-gene-0.38, maker-scaffold00738-augustus-gene-0.29,
maker-scaffold00738-augustus-gene-0.31, maker-scaffold00741-augustus-gene-0.34, maker-scaffold00745-snap-gene-0.42, maker-scaffold00747-snap-gene-0.55, maker-scaffold00751-augustus-gene-0.30, maker-scaffold00751-augustus-gene-0.33, maker-scaffold00752-snap-gene-0.34, maker-scaffold00754-augustus-gene-0.34, maker-scaffold00754-snap-gene-0.37, maker-scaffold00760-snap-gene-0.43, maker-scaffold00760-snap-gene-0.46, maker-scaffold00761-augustus-gene-0.50, maker-scaffold00763-augustus-gene-0.27, maker-scaffold00766-augustus-gene-0.35, maker-scaffold00767-augustus-gene-0.24, maker-scaffold00768-augustus-gene-0.39, maker-scaffold00768-snap-gene-0.40, maker-scaffold00770-augustus-gene-0.40, maker-scaffold00770-augustus-gene-0.42, maker-scaffold00770-snap-gene-0.47, maker-scaffold00774-augustus-gene-0.47, maker-scaffold00775-snap-gene-0.39, maker-scaffold00776-augustus-gene-0.35, maker-scaffold00777-augustus-gene-0.38, maker-scaffold00779-augustus-gene-0.29,
maker-scaffold00779-augustus-gene-0.32, maker-scaffold00780-snap-gene-0.45, maker-scaffold00780-snap-gene-0.47, maker-scaffold00786-augustus-gene-0.53, maker-scaffold00788-augustus-gene-0.44, maker-scaffold00790-augustus-gene-0.39, maker-scaffold00791-snap-gene-0.38, maker-scaffold00792-augustus-gene-0.30, maker-scaffold00793-snap-gene-0.26, maker-scaffold00795-snap-gene-0.54, maker-scaffold00797-augustus-gene-0.23, maker-scaffold00798-augustus-gene-0.46, maker-scaffold00798-augustus-gene-0.48, maker-scaffold00800-snap-gene-0.42, maker-scaffold00802-snap-gene-0.43, maker-scaffold00804-snap-gene-0.41, maker-scaffold00805-snap-gene-0.59, maker-scaffold00805-snap-gene-0.63, maker-scaffold00806-augustus-gene-0.44, maker-scaffold00806-snap-gene-0.53, maker-scaffold00806-snap-gene-0.58, maker-scaffold00807-augustus-gene-0.24, maker-scaffold00811-snap-gene-0.43, maker-scaffold00813-snap-gene-0.59, maker-scaffold00814-augustus-gene-0.28,
maker-scaffold00814-snap-gene-0.36, maker-scaffold00817-augustus-gene-0.48, maker-scaffold00818-augustus-gene-0.53, maker-scaffold00819-augustus-gene-0.44, maker-scaffold00819-augustus-gene-0.46, maker-scaffold00820-snap-gene-0.49, maker-scaffold00822-augustus-gene-0.46, maker-scaffold00822-snap-gene-0.57, maker-scaffold00823-augustus-gene-0.46, maker-scaffold00826-augustus-gene-0.36, maker-scaffold00826-snap-gene-0.38, maker-scaffold00827-snap-gene-0.47, maker-scaffold00834-snap-gene-0.40, maker-scaffold00836-snap-gene-0.30, maker-scaffold00841-augustus-gene-0.29, maker-scaffold00842-augustus-gene-0.24, maker-scaffold00844-augustus-gene-0.27, maker-scaffold00844-snap-gene-0.30, maker-scaffold00845-snap-gene-0.37, maker-scaffold00847-snap-gene-0.41, maker-scaffold00847-snap-gene-0.44, maker-scaffold00847-snap-gene-0.45, maker-scaffold00848-snap-gene-0.42, maker-scaffold00849-augustus-gene-0.39, maker-scaffold00850-snap-gene-0.50,
maker-scaffold00854-augustus-gene-0.41, maker-scaffold00854-snap-gene-0.48, maker-scaffold00856-augustus-gene-0.31, maker-scaffold00859-augustus-gene-0.51, maker-scaffold00862-augustus-gene-0.49, maker-scaffold00862-snap-gene-0.53, maker-scaffold00863-snap-gene-0.34, maker-scaffold00866-augustus-gene-0.35, maker-scaffold00866-augustus-gene-0.41, maker-scaffold00866-snap-gene-0.45, maker-scaffold00867-snap-gene-0.42, maker-scaffold00868-augustus-gene-0.28, maker-scaffold00868-augustus-gene-0.29, maker-scaffold00868-augustus-gene-0.31, maker-scaffold00871-augustus-gene-0.32, maker-scaffold00871-augustus-gene-0.33, maker-scaffold00873-snap-gene-0.35, maker-scaffold00873-snap-gene-0.36, maker-scaffold00875-augustus-gene-0.45, maker-scaffold00882-augustus-gene-0.37, maker-scaffold00883-augustus-gene-0.26, maker-scaffold00888-snap-gene-0.56, maker-scaffold00890-augustus-gene-0.32, maker-scaffold00890-augustus-gene-0.36, maker-scaffold00894-augustus-gene-0.32,
maker-scaffold00894-snap-gene-0.38, maker-scaffold00896-snap-gene-0.32, maker-scaffold00897-augustus-gene-0.32, maker-scaffold00900-augustus-gene-0.39, maker-scaffold00901-augustus-gene-0.34, maker-scaffold00905-snap-gene-0.49, maker-scaffold00907-augustus-gene-0.43, maker-scaffold00907-augustus-gene-0.44, maker-scaffold00909-augustus-gene-0.32, maker-scaffold00909-snap-gene-0.44, maker-scaffold00912-snap-gene-0.53, maker-scaffold00913-snap-gene-0.37, maker-scaffold00915-augustus-gene-0.27, maker-scaffold00916-augustus-gene-0.36, maker-scaffold00916-snap-gene-0.38, maker-scaffold00917-snap-gene-0.41, maker-scaffold00923-snap-gene-0.36, maker-scaffold00923-snap-gene-0.39, maker-scaffold00925-augustus-gene-0.28, maker-scaffold00925-snap-gene-0.30, maker-scaffold00926-augustus-gene-0.26, maker-scaffold00926-augustus-gene-0.27, maker-scaffold00927-augustus-gene-0.48, maker-scaffold00928-augustus-gene-0.33, maker-scaffold00929-augustus-gene-0.43,
maker-scaffold00929-augustus-gene-0.44, maker-scaffold00933-augustus-gene-0.38, maker-scaffold00933-snap-gene-0.42, maker-scaffold00933-snap-gene-0.44, maker-scaffold00933-snap-gene-0.45, maker-scaffold00934-augustus-gene-0.30, maker-scaffold00934-augustus-gene-0.32, maker-scaffold00935-snap-gene-0.30, maker-scaffold00935-snap-gene-0.31, maker-scaffold00936-augustus-gene-0.37, maker-scaffold00936-snap-gene-0.44, maker-scaffold00937-snap-gene-0.34, maker-scaffold00938-augustus-gene-0.32, maker-scaffold00939-snap-gene-0.48, maker-scaffold00940-augustus-gene-0.40, maker-scaffold00940-snap-gene-0.44, maker-scaffold00940-snap-gene-0.47, maker-scaffold00941-augustus-gene-0.28, maker-scaffold00941-augustus-gene-0.29, maker-scaffold00941-snap-gene-0.37, maker-scaffold00944-snap-gene-0.29, maker-scaffold00945-snap-gene-0.43, maker-scaffold00947-snap-gene-0.37, maker-scaffold00948-augustus-gene-0.41, maker-scaffold00948-snap-gene-0.49,
maker-scaffold00954-snap-gene-0.34, maker-scaffold00955-snap-gene-0.27, maker-scaffold00957-snap-gene-0.46, maker-scaffold00960-snap-gene-0.43, maker-scaffold00960-snap-gene-0.44, maker-scaffold00962-augustus-gene-0.37, maker-scaffold00962-augustus-gene-0.40, maker-scaffold00962-snap-gene-0.44, maker-scaffold00962-snap-gene-0.45, maker-scaffold00964-snap-gene-0.46, maker-scaffold00968-augustus-gene-0.30, maker-scaffold00970-augustus-gene-0.39, maker-scaffold00970-snap-gene-0.46, maker-scaffold00971-snap-gene-0.48, maker-scaffold00973-augustus-gene-0.33, maker-scaffold00974-augustus-gene-0.31, maker-scaffold00976-snap-gene-0.56, maker-scaffold00978-augustus-gene-0.43, maker-scaffold00980-snap-gene-0.41, maker-scaffold00983-augustus-gene-0.42, maker-scaffold00983-snap-gene-0.43, maker-scaffold00985-augustus-gene-0.40, maker-scaffold00985-augustus-gene-0.41, maker-scaffold00986-snap-gene-0.34, maker-scaffold00988-augustus-gene-0.35,
maker-scaffold00988-augustus-gene-0.37, maker-scaffold00988-snap-gene-0.41, maker-scaffold00988-snap-gene-0.47, maker-scaffold00992-snap-gene-0.47, maker-scaffold00992-snap-gene-0.51, maker-scaffold00995-augustus-gene-0.36, maker-scaffold00996-augustus-gene-0.45, maker-scaffold00998-augustus-gene-0.28, maker-scaffold00999-augustus-gene-0.29, maker-scaffold01001-snap-gene-0.36, maker-scaffold01002-augustus-gene-0.39, maker-scaffold01004-augustus-gene-0.36, maker-scaffold01005-augustus-gene-0.37, maker-scaffold01005-augustus-gene-0.38, maker-scaffold01006-augustus-gene-0.23, maker-scaffold01008-snap-gene-0.53, maker-scaffold01009-augustus-gene-0.44, maker-scaffold01011-augustus-gene-0.42, maker-scaffold01011-snap-gene-0.46, maker-scaffold01012-snap-gene-0.35, maker-scaffold01014-augustus-gene-0.39, maker-scaffold01014-snap-gene-0.42, maker-scaffold01017-augustus-gene-0.18, maker-scaffold01017-augustus-gene-0.19, maker-scaffold01019-augustus-gene-0.30,
maker-scaffold01019-snap-gene-0.37, maker-scaffold01021-snap-gene-0.51, maker-scaffold01021-snap-gene-0.52, maker-scaffold01023-augustus-gene-0.26, maker-scaffold01024-augustus-gene-0.32, maker-scaffold01025-snap-gene-0.36, maker-scaffold01026-snap-gene-0.32, maker-scaffold01027-augustus-gene-0.43, maker-scaffold01029-augustus-gene-0.33, maker-scaffold01030-augustus-gene-0.33, maker-scaffold01032-snap-gene-0.32, maker-scaffold01033-augustus-gene-0.27, maker-scaffold01035-augustus-gene-0.32, maker-scaffold01035-augustus-gene-0.33, maker-scaffold01035-snap-gene-0.37, maker-scaffold01036-augustus-gene-0.35, maker-scaffold01037-augustus-gene-0.41, maker-scaffold01039-augustus-gene-0.24, maker-scaffold01039-augustus-gene-0.26, maker-scaffold01039-snap-gene-0.37, maker-scaffold01040-augustus-gene-0.26, maker-scaffold01040-augustus-gene-0.27, maker-scaffold01041-snap-gene-0.56, maker-scaffold01043-augustus-gene-0.24, maker-scaffold01044-snap-gene-0.24,
maker-scaffold01047-augustus-gene-0.41, maker-scaffold01048-snap-gene-0.32, maker-scaffold01048-snap-gene-0.33, maker-scaffold01049-augustus-gene-0.35, maker-scaffold01049-augustus-gene-0.36, maker-scaffold01049-augustus-gene-0.38, maker-scaffold01051-augustus-gene-0.38, maker-scaffold01054-augustus-gene-0.40, maker-scaffold01056-augustus-gene-0.30, maker-scaffold01056-snap-gene-0.36, maker-scaffold01056-snap-gene-0.39, maker-scaffold01058-snap-gene-0.29, maker-scaffold01060-snap-gene-0.28, maker-scaffold01061-augustus-gene-0.28, maker-scaffold01061-augustus-gene-0.30, maker-scaffold01062-augustus-gene-0.34, maker-scaffold01062-snap-gene-0.41, maker-scaffold01063-snap-gene-0.44, maker-scaffold01065-augustus-gene-0.42, maker-scaffold01071-augustus-gene-0.31, maker-scaffold01071-snap-gene-0.32, maker-scaffold01072-augustus-gene-0.26, maker-scaffold01072-snap-gene-0.37, maker-scaffold01073-augustus-gene-0.27, maker-scaffold01073-augustus-gene-0.28,
maker-scaffold01073-snap-gene-0.35, maker-scaffold01074-augustus-gene-0.33, maker-scaffold01075-augustus-gene-0.44, maker-scaffold01075-snap-gene-0.49, maker-scaffold01079-snap-gene-0.44, maker-scaffold01081-augustus-gene-0.41, maker-scaffold01081-snap-gene-0.45, maker-scaffold01085-snap-gene-0.50, maker-scaffold01086-snap-gene-0.28, maker-scaffold01088-augustus-gene-0.25, maker-scaffold01088-augustus-gene-0.29, maker-scaffold01089-augustus-gene-0.36, maker-scaffold01089-snap-gene-0.46, maker-scaffold01090-augustus-gene-0.31, maker-scaffold01090-snap-gene-0.40, maker-scaffold01092-augustus-gene-0.40, maker-scaffold01092-snap-gene-0.45, maker-scaffold01092-snap-gene-0.46, maker-scaffold01094-snap-gene-0.36, maker-scaffold01095-augustus-gene-0.37, maker-scaffold01097-augustus-gene-0.37, maker-scaffold01098-augustus-gene-0.30, maker-scaffold01099-augustus-gene-0.42, maker-scaffold01099-augustus-gene-0.44, maker-scaffold01101-snap-gene-0.45,
maker-scaffold01103-snap-gene-0.33, maker-scaffold01106-snap-gene-0.47, maker-scaffold01114-augustus-gene-0.24, maker-scaffold01115-snap-gene-0.40, maker-scaffold01115-snap-gene-0.41, maker-scaffold01116-snap-gene-0.38, maker-scaffold01117-augustus-gene-0.30, maker-scaffold01118-snap-gene-0.43, maker-scaffold01122-snap-gene-0.46, maker-scaffold01123-snap-gene-0.38, maker-scaffold01124-augustus-gene-0.23, maker-scaffold01125-augustus-gene-0.51, maker-scaffold01126-snap-gene-0.35, maker-scaffold01127-augustus-gene-0.44, maker-scaffold01128-augustus-gene-0.14, maker-scaffold01129-augustus-gene-0.37, maker-scaffold01130-augustus-gene-0.30, maker-scaffold01133-augustus-gene-0.28, maker-scaffold01135-snap-gene-0.35, maker-scaffold01136-augustus-gene-0.39, maker-scaffold01136-snap-gene-0.41, maker-scaffold01136-snap-gene-0.44, maker-scaffold01138-augustus-gene-0.30, maker-scaffold01141-augustus-gene-0.27, maker-scaffold01141-augustus-gene-0.28,
maker-scaffold01142-augustus-gene-0.29, maker-scaffold01143-augustus-gene-0.37, maker-scaffold01144-snap-gene-0.37, maker-scaffold01146-snap-gene-0.45, maker-scaffold01147-augustus-gene-0.29, maker-scaffold01147-snap-gene-0.31, maker-scaffold01148-augustus-gene-0.37, maker-scaffold01149-snap-gene-0.53, maker-scaffold01152-snap-gene-0.16, maker-scaffold01153-snap-gene-0.42, maker-scaffold01154-augustus-gene-0.36, maker-scaffold01154-snap-gene-0.40, maker-scaffold01155-augustus-gene-0.29, maker-scaffold01157-augustus-gene-0.38, maker-scaffold01163-augustus-gene-0.28, maker-scaffold01164-augustus-gene-0.29, maker-scaffold01165-augustus-gene-0.31, maker-scaffold01165-snap-gene-0.37, maker-scaffold01166-snap-gene-0.32, maker-scaffold01169-snap-gene-0.36, maker-scaffold01172-augustus-gene-0.39, maker-scaffold01173-augustus-gene-0.25, maker-scaffold01174-augustus-gene-0.24, maker-scaffold01175-augustus-gene-0.32, maker-scaffold01175-snap-gene-0.34,
maker-scaffold01175-snap-gene-0.37, maker-scaffold01178-augustus-gene-0.34, maker-scaffold01178-snap-gene-0.39, maker-scaffold01178-snap-gene-0.43, maker-scaffold01178-snap-gene-0.44, maker-scaffold01180-augustus-gene-0.32, maker-scaffold01181-snap-gene-0.52, maker-scaffold01184-augustus-gene-0.30, maker-scaffold01184-snap-gene-0.31, maker-scaffold01186-snap-gene-0.47, maker-scaffold01187-augustus-gene-0.28, maker-scaffold01188-augustus-gene-0.31, maker-scaffold01188-snap-gene-0.34, maker-scaffold01188-snap-gene-0.36, maker-scaffold01189-augustus-gene-0.31, maker-scaffold01189-augustus-gene-0.32, maker-scaffold01190-augustus-gene-0.27, maker-scaffold01192-snap-gene-0.21, maker-scaffold01193-augustus-gene-0.37, maker-scaffold01193-snap-gene-0.40, maker-scaffold01194-augustus-gene-0.40, maker-scaffold01194-augustus-gene-0.42, maker-scaffold01195-augustus-gene-0.32, maker-scaffold01196-augustus-gene-0.43, maker-scaffold01197-snap-gene-0.46,
maker-scaffold01198-augustus-gene-0.28, maker-scaffold01198-augustus-gene-0.31, maker-scaffold01199-snap-gene-0.29, maker-scaffold01199-snap-gene-0.30, maker-scaffold01202-snap-gene-0.30, maker-scaffold01202-snap-gene-0.32, maker-scaffold01205-snap-gene-0.26, maker-scaffold01207-augustus-gene-0.37, maker-scaffold01210-snap-gene-0.42, maker-scaffold01211-snap-gene-0.35, maker-scaffold01213-snap-gene-0.33, maker-scaffold01214-augustus-gene-0.37, maker-scaffold01214-snap-gene-0.38, maker-scaffold01216-snap-gene-0.33, maker-scaffold01216-snap-gene-0.35, maker-scaffold01217-snap-gene-0.28, maker-scaffold01218-augustus-gene-0.43, maker-scaffold01221-snap-gene-0.29, maker-scaffold01222-augustus-gene-0.37, maker-scaffold01222-snap-gene-0.44, maker-scaffold01222-snap-gene-0.45, maker-scaffold01223-snap-gene-0.30, maker-scaffold01223-snap-gene-0.32, maker-scaffold01225-snap-gene-0.42, maker-scaffold01226-augustus-gene-0.37,
maker-scaffold01227-snap-gene-0.28, maker-scaffold01228-snap-gene-0.70, maker-scaffold01229-snap-gene-0.32, maker-scaffold01231-augustus-gene-0.22, maker-scaffold01232-augustus-gene-0.22, maker-scaffold01233-augustus-gene-0.29, maker-scaffold01234-snap-gene-0.37, maker-scaffold01235-augustus-gene-0.24, maker-scaffold01237-augustus-gene-0.23, maker-scaffold01238-augustus-gene-0.41, maker-scaffold01239-snap-gene-0.38, maker-scaffold01240-snap-gene-0.25, maker-scaffold01247-augustus-gene-0.39, maker-scaffold01249-snap-gene-0.38, maker-scaffold01251-augustus-gene-0.36, maker-scaffold01251-augustus-gene-0.37, maker-scaffold01251-snap-gene-0.42, maker-scaffold01252-augustus-gene-0.42, maker-scaffold01253-augustus-gene-0.22, maker-scaffold01253-augustus-gene-0.23, maker-scaffold01253-snap-gene-0.29, maker-scaffold01254-snap-gene-0.37, maker-scaffold01257-snap-gene-0.29, maker-scaffold01262-snap-gene-0.45, maker-scaffold01263-augustus-gene-0.28,
maker-scaffold01263-augustus-gene-0.29, maker-scaffold01264-augustus-gene-0.51, maker-scaffold01264-augustus-gene-0.52, maker-scaffold01264-snap-gene-0.53, maker-scaffold01265-snap-gene-0.37, maker-scaffold01267-augustus-gene-0.32, maker-scaffold01268-augustus-gene-0.33, maker-scaffold01268-snap-gene-0.40, maker-scaffold01269-augustus-gene-0.37, maker-scaffold01269-augustus-gene-0.40, maker-scaffold01270-augustus-gene-0.31, maker-scaffold01271-snap-gene-0.47, maker-scaffold01273-snap-gene-0.35, maker-scaffold01276-snap-gene-0.37, maker-scaffold01278-snap-gene-0.29, maker-scaffold01279-snap-gene-0.44, maker-scaffold01280-snap-gene-0.30, maker-scaffold01282-augustus-gene-0.46, maker-scaffold01283-snap-gene-0.25, maker-scaffold01285-snap-gene-0.41, maker-scaffold01286-augustus-gene-0.15, maker-scaffold01286-snap-gene-0.17, maker-scaffold01286-snap-gene-0.18, maker-scaffold01287-snap-gene-0.34, maker-scaffold01289-snap-gene-0.36,
maker-scaffold01290-augustus-gene-0.16, maker-scaffold01290-snap-gene-0.20, maker-scaffold01291-snap-gene-0.29, maker-scaffold01292-augustus-gene-0.26, maker-scaffold01292-snap-gene-0.31, maker-scaffold01293-augustus-gene-0.31, maker-scaffold01295-augustus-gene-0.33, maker-scaffold01296-snap-gene-0.30, maker-scaffold01297-augustus-gene-0.37, maker-scaffold01298-snap-gene-0.31, maker-scaffold01298-snap-gene-0.32, maker-scaffold01298-snap-gene-0.33, maker-scaffold01299-augustus-gene-0.21, maker-scaffold01299-snap-gene-0.24, maker-scaffold01299-snap-gene-0.28, maker-scaffold01301-snap-gene-0.31, maker-scaffold01304-snap-gene-0.31, maker-scaffold01307-augustus-gene-0.32, maker-scaffold01307-snap-gene-0.41, maker-scaffold01307-snap-gene-0.42, maker-scaffold01308-snap-gene-0.32, maker-scaffold01308-snap-gene-0.35, maker-scaffold01309-augustus-gene-0.31, maker-scaffold01310-snap-gene-0.18, maker-scaffold01313-snap-gene-0.47,
maker-scaffold01313-snap-gene-0.54, maker-scaffold01317-augustus-gene-0.28, maker-scaffold01318-augustus-gene-0.33, maker-scaffold01319-snap-gene-0.28, maker-scaffold01320-augustus-gene-0.34, maker-scaffold01320-augustus-gene-0.36, maker-scaffold01323-snap-gene-0.38, maker-scaffold01324-augustus-gene-0.44, maker-scaffold01325-snap-gene-0.37, maker-scaffold01326-snap-gene-0.28, maker-scaffold01328-snap-gene-0.25, maker-scaffold01330-snap-gene-0.38, maker-scaffold01331-augustus-gene-0.27, maker-scaffold01334-snap-gene-0.33, maker-scaffold01338-snap-gene-0.40, maker-scaffold01338-snap-gene-0.45, maker-scaffold01341-snap-gene-0.49, maker-scaffold01344-augustus-gene-0.34, maker-scaffold01344-augustus-gene-0.35, maker-scaffold01346-augustus-gene-0.28, maker-scaffold01349-snap-gene-0.44, maker-scaffold01350-augustus-gene-0.28, maker-scaffold01350-augustus-gene-0.29, maker-scaffold01351-snap-gene-0.33, maker-scaffold01352-snap-gene-0.36,
maker-scaffold01353-augustus-gene-0.37, maker-scaffold01353-augustus-gene-0.38, maker-scaffold01354-snap-gene-0.43, maker-scaffold01354-snap-gene-0.47, maker-scaffold01355-augustus-gene-0.27, maker-scaffold01355-augustus-gene-0.32, maker-scaffold01357-augustus-gene-0.45, maker-scaffold01359-snap-gene-0.42, maker-scaffold01361-snap-gene-0.31, maker-scaffold01371-snap-gene-0.38, maker-scaffold01372-augustus-gene-0.34, maker-scaffold01373-snap-gene-0.38, maker-scaffold01376-snap-gene-0.41, maker-scaffold01377-snap-gene-0.34, maker-scaffold01378-snap-gene-0.29, maker-scaffold01385-augustus-gene-0.29, maker-scaffold01386-augustus-gene-0.47, maker-scaffold01386-augustus-gene-0.48, maker-scaffold01390-augustus-gene-0.32, maker-scaffold01392-augustus-gene-0.25, maker-scaffold01395-augustus-gene-0.34, maker-scaffold01395-snap-gene-0.46, maker-scaffold01397-augustus-gene-0.39, maker-scaffold01397-augustus-gene-0.41, maker-scaffold01397-snap-gene-0.42,
maker-scaffold01398-snap-gene-0.40, maker-scaffold01400-snap-gene-0.26, maker-scaffold01401-snap-gene-0.24, maker-scaffold01403-augustus-gene-0.29, maker-scaffold01403-snap-gene-0.34, maker-scaffold01404-augustus-gene-0.40, maker-scaffold01404-snap-gene-0.47, maker-scaffold01405-snap-gene-0.33, maker-scaffold01409-augustus-gene-0.40, maker-scaffold01409-augustus-gene-0.41, maker-scaffold01410-augustus-gene-0.39, maker-scaffold01410-snap-gene-0.42, maker-scaffold01412-snap-gene-0.12, maker-scaffold01412-snap-gene-0.13, maker-scaffold01417-snap-gene-0.33, maker-scaffold01418-snap-gene-0.34, maker-scaffold01420-snap-gene-0.35, maker-scaffold01422-augustus-gene-0.22, maker-scaffold01422-augustus-gene-0.24, maker-scaffold01423-augustus-gene-0.29, maker-scaffold01424-augustus-gene-0.33, maker-scaffold01424-snap-gene-0.40, maker-scaffold01425-snap-gene-0.49, maker-scaffold01425-snap-gene-0.54, maker-scaffold01425-snap-gene-0.55,
maker-scaffold01426-augustus-gene-0.28, maker-scaffold01427-snap-gene-0.30, maker-scaffold01427-snap-gene-0.31, maker-scaffold01430-snap-gene-0.46, maker-scaffold01431-augustus-gene-0.23, maker-scaffold01436-augustus-gene-0.28, maker-scaffold01436-snap-gene-0.30, maker-scaffold01436-snap-gene-0.33, maker-scaffold01437-augustus-gene-0.26, maker-scaffold01438-augustus-gene-0.23, maker-scaffold01438-augustus-gene-0.24, maker-scaffold01440-augustus-gene-0.31, maker-scaffold01440-snap-gene-0.32, maker-scaffold01441-snap-gene-0.32, maker-scaffold01442-snap-gene-0.28, maker-scaffold01443-snap-gene-0.34, maker-scaffold01444-augustus-gene-0.20, maker-scaffold01447-augustus-gene-0.27, maker-scaffold01448-augustus-gene-0.20, maker-scaffold01448-augustus-gene-0.23, maker-scaffold01448-snap-gene-0.26, maker-scaffold01448-snap-gene-0.27, maker-scaffold01449-augustus-gene-0.24, maker-scaffold01449-snap-gene-0.25, maker-scaffold01451-snap-gene-0.31

Regulon: augustus_masked-scaffold16133-abinit-gene-0.0 targets
